# Aldosterone synthesis and secretion - Lipotes vexillifer (Yangtze River dolphin)
KEGG pathway lve04925
Organism: Lipotes vexillifer (Yangtze River dolphin) (Eukaryotes > Animals > Mammals > Artiodactyla)
The steps and any description are KEGG's general ones. This genome's genes are matched to them by orthology.
Class: Organismal Systems > Endocrine system

Aldosterone is a steroid hormone synthesized in and secreted from the outer layer of the adrenal cortex, the zona glomerulosa. Aldosterone plays an important role in the regulation of systemic blood pressure through the absorption of sodium and water. Angiotensin II (Ang II), potassium (K+) and adrenocorticotropin (ACTH) are the main extracellular stimuli which regulate aldosterone secretion. These physiological agonists all converge on two major intracellular signaling pathways: calcium (Ca2+) mobilization and an increase in cAMP production. The increase in cytosolic calcium levels activates calcium/calmodulin- dependent protein kinases (CaMK), and the increased cAMP levels stimulate the activity of cAMP-dependent protein kinase, or protein kinase A (PKA). The activated CaMK, and possibly PKA, activates transcription factors (NURR1 and NGF1B, CREB) to induce StAR and CYP11B2 expression, the early and late rate- limiting steps in aldosterone biosynthesis, respectively, thereby stimulating aldosterone secretion.

[Interactions and regulation (reference wiring, genes placed by orthology)]
- Key: -> activation, -| inhibition, => induced expression, =| repressed expression, --- binding, -+- dissociation, ..> indirect effect, -/- lost interaction, ... state change.
- AGT -> AGTR1
- AGTR1 -> GNAQ/GNA11
- GNAQ/GNA11 -> PLCB4 group (PLCB4, PLCB1, PLCB3, PLCB2)
- PLCB4 group -> D-myo-Inositol 1,4,5-trisphosphate; Diacylglycerol
- PLCB4 group -| KCNK3/KCNK9 (indirect effect)
- D-myo-Inositol 1,4,5-trisphosphate -> ITPR1/ITPR2/ITPR3
- Diacylglycerol -> PRKCA group (PRKCA, PRKCB, PRKCG, PRKCE)
- PRKCA group ..> PRKD3/PRKD2/PRKD1 (phosphorylation)
- PRKD3/PRKD2/PRKD1 -> the complex of ATF1 + CREB1 group (CREB1, ATF2, ATF4, CREB3L2, CREB3L4, CREB3, CREB3L1, CREB3L3, CREB5, ATF6B) (phosphorylation)
- Calcium cation -> CALML4 group (CALML4, CALML5, CALML6, CALM1, CALM2, CALM3, 103074541 [CALM])
- CALML4 group -> CAMK1 group (CAMK1, CAMK1G, CAMK1D, CAMK2G, CAMK2B, CAMK2A, CAMK2D, CAMK4)
- CAMK1 group -> the complex of ATF1 + CREB1 group (phosphorylation)
- NR4A2 => STAR
- NR4A1 => STAR
- CREB1 group => STAR
- POMC is linked to MC2R (relation type not given)
- MC2R -> GNAS/103085385 [GNAS]
- GNAS/103085385 [GNAS] -> ADCY1 group (ADCY1, ADCY2, ADCY3, ADCY4, ADCY5, ADCY6, ADCY7, ADCY8, ADCY9)
- ADCY1 group -> 3',5'-Cyclic AMP
- 3',5'-Cyclic AMP -> PRKACA/PRKACB
- PRKACA/PRKACB -> the complex of ATF1 + CREB1 group (phosphorylation)
- NPPA -> NPR1
- NPR1 -> 3',5'-Cyclic GMP
- 3',5'-Cyclic GMP -> PDE2A

[Genes]
- CACNA1I (103068522): LOW QUALITY PROTEIN: voltage-dependent T-type calcium channel subunit alpha-1I [K04856]
- CYP11A1 (103068564): cholesterol side-chain cleavage enzyme, mitochondrial-like [K00498; EC 1.14.15.6]
- ATP1B1 (103068907): sodium/potassium-transporting ATPase subunit beta-1 isoform X1 [K01540]
- ATP1A3 (103068908): sodium/potassium-transporting ATPase subunit alpha-3 isoform X1 [K01539; EC 7.2.2.13]
- PRKCE (103068913): protein kinase C epsilon type [K18050; EC 2.7.11.13]
- ATF6B (103069101): cyclic AMP-dependent transcription factor ATF-6 beta isoform X1 [K09049]
- CYP21A2 (103069558): steroid 21-hydroxylase-like [K00513; EC 1.14.14.16]
- ITPR3 (103070387): inositol 1,4,5-trisphosphate receptor type 3 [K04960]
- ADCY9 (103070451): adenylate cyclase type 9 [K08049; EC 4.6.1.1]
- KCNK9 (103070583): potassium channel subfamily K member 9 [K04919]
- ATP2B2 (103070670): plasma membrane calcium-transporting ATPase 2 isoform X1 [K05850; EC 7.2.2.10]
- CREB3L2 (103071696): cyclic AMP-responsive element-binding protein 3-like protein 2 [K09048]
- CALML4 (103072156): LOW QUALITY PROTEIN: calmodulin-like protein 4 [K02183]
- CAMK2G (103072903): calcium/calmodulin-dependent protein kinase type II subunit gamma [K04515; EC 2.7.11.17]
- PRKCA (103073028): protein kinase C alpha type isoform X1 [K02677; EC 2.7.11.13]
- NR4A2 (103073180): nuclear receptor subfamily 4 group A member 2 isoform X1 [K08558]
- PRKACA (103074112): cAMP-dependent protein kinase catalytic subunit alpha isoform X1 [K04345; EC 2.7.11.11]
- SCARB1 (103074371): scavenger receptor class B member 1 isoform X1 [K13885]
- 103074541: LOW QUALITY PROTEIN: calmodulin-like protein 1-like [K02183]
- CACNA1D (103074544): voltage-dependent L-type calcium channel subunit alpha-1D isoform X1 [K04851]
- LIPE (103074607): hormone-sensitive lipase [K07188; EC 3.1.1.79]
- ATP1A4 (103074614): LOW QUALITY PROTEIN: sodium/potassium-transporting ATPase subunit alpha-4 [K01539; EC 7.2.2.13]
- CALML5 (103074817): calmodulin-like protein 5 [K02183]
- ATP1A2 (103074894): sodium/potassium-transporting ATPase subunit alpha-2 isoform X1 [K01539; EC 7.2.2.13]
- ADCY6 (103075153): adenylate cyclase type 6 isoform X1 [K08046; EC 4.6.1.1]
- CAMK2B (103075213): calcium/calmodulin-dependent protein kinase type II subunit beta isoform X1 [K04515; EC 2.7.11.17]
- DAGLB (103075234): sn1-specific diacylglycerol lipase beta isoform X1 [K13806; EC 3.1.1.116]
- CAMK1 (103075255): calcium/calmodulin-dependent protein kinase type 1 [K08794; EC 2.7.11.17]
- STAR (103075325): steroidogenic acute regulatory protein, mitochondrial [K16931]
- ADCY4 (103075499): adenylate cyclase type 4 isoform X1 [K08044; EC 4.6.1.1]
- CREB1 (103075978): cyclic AMP-responsive element-binding protein 1 [K05870]
- ADCY3 (103076182): adenylate cyclase type 3 [K08043; EC 4.6.1.1]
- GNA11 (103076924): guanine nucleotide-binding protein subunit alpha-11 [K04635]
- NR4A1 (103077071): nuclear receptor subfamily 4 group A member 1 isoform X1 [K04465]
- POMC (103077184): pro-opiomelanocortin [K05228]
- PRKACB (103077464): cAMP-dependent protein kinase catalytic subunit beta [K04345; EC 2.7.11.11]
- CACNA1H (103077803): LOW QUALITY PROTEIN: voltage-dependent T-type calcium channel subunit alpha-1H [K04855]
- AGT (103078157): angiotensinogen [K09821]
- PLCB4 (103078639): 1-phosphatidylinositol 4,5-bisphosphate phosphodiesterase beta-4 isoform X1 [K05858; EC 3.1.4.11]
- ADCY7 (103078677): adenylate cyclase type 7 [K08047; EC 4.6.1.1]
- ITPR2 (103078697): inositol 1,4,5-trisphosphate receptor type 2 [K04959]
- ATP2B1 (103078806): plasma membrane calcium-transporting ATPase 1 [K05850; EC 7.2.2.10]
- PLCB1 (103079287): 1-phosphatidylinositol 4,5-bisphosphate phosphodiesterase beta-1 isoform X1 [K05858; EC 3.1.4.11]
- ITPR1 (103079294): inositol 1,4,5-trisphosphate receptor type 1 isoform X1 [K04958]
- CALML6 (103079915): calmodulin-like protein 6 [K02183]
- NPPA (103080153): natriuretic peptides A [K12334]
- CALM1 (103080762): calmodulin isoform X1 [K02183]
- CAMK4 (103081119): calcium/calmodulin-dependent protein kinase type IV [K05869; EC 2.7.11.17]
- KCNJ5 (103081345): G protein-activated inward rectifier potassium channel 4 isoform X1 [K04999]
- CAMK2A (103081366): calcium/calmodulin-dependent protein kinase type II subunit alpha isoform X1 [K04515; EC 2.7.11.17]
- ADCY1 (103081539): adenylate cyclase type 1 [K08041; EC 4.6.1.1]
- CREB5 (103081811): cyclic AMP-responsive element-binding protein 5 isoform X1 [K09047]
- CACNA1F (103082192): voltage-dependent L-type calcium channel subunit alpha-1F isoform X1 [K04853]
- GNAQ (103082420): guanine nucleotide-binding protein G(q) subunit alpha [K04634]
- 103083046: 3 beta-hydroxysteroid dehydrogenase/Delta 5-->4-isomerase-like [K00070; EC 1.1.1.145, 5.3.3.1]
- ATF4 (103083306): cyclic AMP-dependent transcription factor ATF-4 [K04374]
- CACNA1G (103083354): voltage-dependent T-type calcium channel subunit alpha-1G isoform X1 [K04854]
- PLCB3 (103083884): 1-phosphatidylinositol 4,5-bisphosphate phosphodiesterase beta-3 isoform X1 [K05858; EC 3.1.4.11]
- MC2R (103083957): adrenocorticotropic hormone receptor isoform X1 [K04200]
- PRKD3 (103084165): serine/threonine-protein kinase D3 [K06070; EC 2.7.11.13]
- ATF1 (103084302): cyclic AMP-dependent transcription factor ATF-1 [K09053]
- ATP1B3 (103084463): sodium/potassium-transporting ATPase subunit beta-3 [K01540]
- ADCY2 (103084817): adenylate cyclase type 2 isoform X1 [K08042; EC 4.6.1.1]
- DAGLA (103084901): sn1-specific diacylglycerol lipase alpha [K13806; EC 3.1.1.116]
- ATP2B4 (103085203): plasma membrane calcium-transporting ATPase 4 isoform X1 [K05850; EC 7.2.2.10]
- 103085385: guanine nucleotide-binding protein G(s) subunit alpha [K04632]
- ATP1A1 (103085693): sodium/potassium-transporting ATPase subunit alpha-1 [K01539; EC 7.2.2.13]
- CREB3L4 (103085711): cyclic AMP-responsive element-binding protein 3-like protein 4 isoform X1 [K09048]
- ADCY8 (103085845): adenylate cyclase type 8 [K08048; EC 4.6.1.1]
- CREB3 (103086171): cyclic AMP-responsive element-binding protein 3 isoform X1 [K09048]
- PLCB2 (103086280): 1-phosphatidylinositol 4,5-bisphosphate phosphodiesterase beta-2 [K05858; EC 3.1.4.11]
- PRKCG (103086653): protein kinase C gamma type [K19663; EC 2.7.11.13]
- CREB3L1 (103087008): cyclic AMP-responsive element-binding protein 3-like protein 1 [K09048]
- CACNA1C (103087340): voltage-dependent L-type calcium channel subunit alpha-1C isoform X1 [K04850]
- CAMK1G (103087450): calcium/calmodulin-dependent protein kinase type 1G isoform X1 [K08794; EC 2.7.11.17]
- CALM2 (103087479): calmodulin [K02183]
- PDE2A (103087689): cGMP-dependent 3',5'-cyclic phosphodiesterase isoform X1 [K18283; EC 3.1.4.17]
- ATP2B3 (103088376): plasma membrane calcium-transporting ATPase 3 isoform X1 [K05850; EC 7.2.2.10]
- NPR1 (103088382): atrial natriuretic peptide receptor 1 [K12323; EC 4.6.1.2]
- LDLR (103088391): low-density lipoprotein receptor [K12473]
- ORAI1 (103088422): calcium release-activated calcium channel protein 1 [K16056]
- CAMK2D (103088458): LOW QUALITY PROTEIN: calcium/calmodulin-dependent protein kinase type II subunit delta [K04515; EC 2.7.11.17]
- KCNK3 (103088806): potassium channel subfamily K member 3 [K04914]
- GNAS (103089051): guanine nucleotide-binding protein G(s) subunit alpha isoforms XLas-like [K04632]
- ATF2 (103089070): cyclic AMP-dependent transcription factor ATF-2 isoform X1 [K04450]
- ATP1B4 (103089387): protein ATP1B4 isoform X1 [K01540]
- PRKD2 (103089542): serine/threonine-protein kinase D2 [K06070; EC 2.7.11.13]
- ATP1B2 (103089616): sodium/potassium-transporting ATPase subunit beta-2 [K01540]
- CAMK1D (103090123): calcium/calmodulin-dependent protein kinase type 1D [K08794; EC 2.7.11.17]
- PRKCB (103090549): protein kinase C beta type isoform X1 [K19662; EC 2.7.11.13]
- CACNA1S (103090575): voltage-dependent L-type calcium channel subunit alpha-1S [K04857]
- AGTR1 (103090648): type-1 angiotensin II receptor [K04166]
- PRKD1 (103090978): serine/threonine-protein kinase D1-like [K06070; EC 2.7.11.13]
- CREB3L3 (103091030): cyclic AMP-responsive element-binding protein 3-like protein 3 isoform X1 [K09048]
- ADCY5 (103091169): adenylate cyclase type 5 isoform X1 [K08045; EC 4.6.1.1]
- CALM3 (103091655): calmodulin [K02183]

[Compounds on the reference map, across all species]
NAD+; NADH; NADPH; NADP+; AMP; Calcium cation; Diacylglycerol; Cholesterol; Arachidonate; Potassium cation; Progesterone; 3',5'-Cyclic AMP; 3',5'-Cyclic GMP; 18-Hydroxycorticosterone; D-myo-Inositol 1,4,5-trisphosphate; Sodium cation; Aldosterone; Pregnenolone; Corticosterone; 11-Deoxycorticosterone; 12(S)-HETE; 12(R)-HETE

[Related pathways]
- Steroid hormone biosynthesis; Arachidonic acid metabolism; Calcium signaling pathway; cGMP-PKG signaling pathway; cAMP signaling pathway; Renin-angiotensin system; Aldosterone-regulated sodium reabsorption
